A KEGG organism pathway
Organism: Virgibacillus sp. 6R (Prokaryotes > Bacteria > Bacilli > Virgibacillus)
Derived from the reference map by orthology, which does not show that the pathway is active here.

Reactions
- trans,trans-Farnesyl diphosphate => Presqualene diphosphate. 2 trans,trans-Farnesyl diphosphate <=> Diphosphate + Presqualene diphosphate (R00702, EC 2.5.1.21). Catalysed by farnesyl-diphosphate farnesyltransferase: BKP57_13845.
- Presqualene diphosphate => Squalene. Presqualene diphosphate + NADPH + H+ <=> Diphosphate + Squalene + NADP+ (R02872, EC 2.5.1.21). Catalysed by farnesyl-diphosphate farnesyltransferase: BKP57_13845.

The pathway described above: Sesquiterpenoid and triterpenoid biosynthesis - Virgibacillus sp. 6R
KEGG pathway vig00909
Class: Metabolism > Metabolism of terpenoids and polyketides
